Ribosome - Parazoarcus communis
KEGG pathway acom03010
Organism: Parazoarcus communis (Prokaryotes > Bacteria > Betaproteobacteria > Parazoarcus)
Derived from the reference map by orthology, which does not show that the pathway is active here.
Class: Genetic Information Processing > Translation

[Genes]
  CEW83_07425: 16S ribosomal RNA [K01977]
  CEW83_07785: 16S ribosomal RNA [K01977]
  CEW83_13155: 16S ribosomal RNA [K01977]
  CEW83_19500: 16S ribosomal RNA [K01977]
  CEW83_07410: 23S ribosomal RNA [K01980]
  CEW83_07770: 23S ribosomal RNA [K01980]
  CEW83_13140: 23S ribosomal RNA [K01980]
  CEW83_19515: 23S ribosomal RNA [K01980]
  rrf (CEW83_07405): 5S ribosomal RNA [K01985]
  rrf (CEW83_07765): 5S ribosomal RNA [K01985]
  rrf (CEW83_13135): 5S ribosomal RNA [K01985]
  rrf (CEW83_19520): 5S ribosomal RNA [K01985]
  CEW83_00560: 30S ribosomal protein S1 [K02945]
  rpsB (CEW83_04785): 30S ribosomal protein S2 [K02967]
  CEW83_11850: 30S ribosomal protein S3 [K02982]
  CEW83_11760: 30S ribosomal protein S4 [K02986]
  CEW83_11795: 30S ribosomal protein S5 [K02988]
  CEW83_13180: 30S ribosomal protein S6 [K02990]
  CEW83_11900: 30S ribosomal protein S7 [K02992]
  rpsH (CEW83_11810): 30S ribosomal protein S8 [K02994]
  CEW83_09970: 30S ribosomal protein S9 [K02996]
  CEW83_11885: 30S ribosomal protein S10 [K02946]
  CEW83_11765: 30S ribosomal protein S11 [K02948]
  CEW83_11905: 30S ribosomal protein S12 [K02950]
  CEW83_11770: 30S ribosomal protein S13 [K02952]
  CEW83_11815: 30S ribosomal protein S14 [K02954]
  CEW83_06795: 30S ribosomal protein S15 [K02956]
  CEW83_09105: 30S ribosomal protein S16 [K02959]
  CEW83_11835: 30S ribosomal protein S17 [K02961]
  rpsR (CEW83_13170): 30S ribosomal protein S18 [K02963]
  CEW83_11860: 30S ribosomal protein S19 [K02965]
  CEW83_08045: 30S ribosomal protein S20 [K02968]
  CEW83_20245: 30S ribosomal protein S21 [K02970]
  CEW83_11930: 50S ribosomal protein L1 [K02863]
  CEW83_11865: 50S ribosomal protein L2 [K02886]
  CEW83_11880: 50S ribosomal protein L3 [K02906]
  CEW83_11875: 50S ribosomal protein L4 [K02926]
  CEW83_11820: 50S ribosomal protein L5 [K02931]
  CEW83_11805: 50S ribosomal protein L6 [K02933]
  CEW83_13165: 50S ribosomal protein L9 [K02939]
  CEW83_11925: 50S ribosomal protein L10 [K02864]
  rplK (CEW83_11935): 50S ribosomal protein L11 [K02867]
  CEW83_11920: 50S ribosomal protein L7/L12 [K02935]
  CEW83_09975: 50S ribosomal protein L13 [K02871]
  CEW83_11830: 50S ribosomal protein L14 [K02874]
  CEW83_11785: 50S ribosomal protein L15 [K02876]
  CEW83_11845: 50S ribosomal protein L16 [K02878]
  CEW83_11750: 50S ribosomal protein L17 [K02879]
  CEW83_11800: 50S ribosomal protein L18 [K02881]
  CEW83_09120: 50S ribosomal protein L19 [K02884]
  CEW83_00630: 50S ribosomal protein L20 [K02887]
  rplU (CEW83_10300): 50S ribosomal protein L21 [K02888]
  CEW83_11855: 50S ribosomal protein L22 [K02890]
  CEW83_11870: 50S ribosomal protein L23 [K02892]
  CEW83_11825: 50S ribosomal protein L24 [K02895]
  CEW83_11180: 50S ribosomal protein L25/general stress protein Ctc [K02897]
  CEW83_10305: 50S ribosomal protein L27 [K02899]
  CEW83_09875: 50S ribosomal protein L28 [K02902]
  CEW83_11840: 50S ribosomal protein L29 [K02904]
  CEW83_11790: 50S ribosomal protein L30 [K02907]
  CEW83_07940: 50S ribosomal protein L31 [K02909]
  CEW83_04110: 50S ribosomal protein L32 [K02911]
  rpmG (CEW83_09880): 50S ribosomal protein L33 [K02913]
  rpmH (CEW83_14070): 50S ribosomal protein L34 [K02914]
  CEW83_00625: 50S ribosomal protein L35 [K02916]
  CEW83_11775: 50S ribosomal protein L36 [K02919]
